Pathway: Viral life cycle - HIV-1 - Diospyros lotus (date-plum)
KEGG pathway dlt03250
Organism: Diospyros lotus (date-plum) (Eukaryotes > Plants > Eudicots > Ebony family)
Projected from a reference pathway through KEGG orthologs, so not all of it need apply to this organism.
Only part of this genome's gene assignments is listed here.
Class: Genetic Information Processing > Information processing in viruses

[Interactions and regulation (reference wiring, genes placed by orthology)]
- 127795921 [TRPO3]/127799117 [TRPO3] binds 127810439 [CPSF6_7].
- 127810439 [CPSF6_7] binds 127795921 [TRPO3]/127799117 [TRPO3].
- 127802641 [RAN]/127806171 [RAN]/127812644 [RAN] binds 127804303 [XPO1].

[Genes]
- 127791224: histone acetyltransferase HAC1-like [K04498; EC 2.3.1.48]
- 127803914: histone acetyltransferase HAC12-like [K04498; EC 2.3.1.48]
- 127796797: histone acetyltransferase [K06062; EC 2.3.1.48]
- 127802641: GTP-binding nuclear protein Ran [K07936]
- 127806171: GTP-binding nuclear protein Ran [K07936]
- 127812644: GTP-binding nuclear protein Ran [K07936]
- 127812238: SWI/SNF-related matrix-associated actin-dependent regulator of chromatin subfamily B member 1 [K11648]
- 127799547: charged multivesicular body protein 6 [K12195]
- 127797121: protein SUPPRESSOR OF K(+) TRANSPORT GROWTH DEFECT 1 [K12196]
- 127809836: protein SUPPRESSOR OF K(+) TRANSPORT GROWTH DEFECT 1 [K12196]
- 127806191: programmed cell death 6-interacting protein [K12200]
- 127804303: exportin-1 [K14290]
- 127810439: uncharacterized protein LOC127810439 [K14398]
- 127808125: transcription elongation factor SPT5 [K15172]
- 127794272: cyclin-T1-3-like [K15188]
- 127799892: cyclin-T1-3-like isoform X1 [K15188]
- 127795921: transportin-3 [K15436]
- 127799117: transportin-3 [K15436]
- 127788362: uncharacterized protein LOC127788362 [K22544; EC 3.1.5.-]
- 127799470: uncharacterized protein LOC127799470 isoform X1 [K22544; EC 3.1.5.-]
